Pyridoxine 5'-phosphate biosynthesis in Duganella radicis

Class: Cofactor biosynthesis. Proteins placed by automatic annotation (unreviewed entries).

Sub-pathway: pyridoxine 5'-phosphate from D-erythrose 4-phosphate
Step 3 of 5: phosphoserine transaminase (EC 2.6.1.52). Genes: serC (GM676_27840, A0A6L6PRV0)
  O-phospho-L-serine + 2-oxoglutarate = 3-phosphooxypyruvate + L-glutamate [RHEA:14329]
  4-(phosphooxy)-L-threonine + 2-oxoglutarate = (R)-3-hydroxy-2-oxo-4-phosphooxybutanoate + L-glutamate [RHEA:16573]
Step 4 of 5: 4-hydroxythreonine-4-phosphate dehydrogenase (EC 1.1.1.262). Genes: pdxA (GM676_14935, A0A6L6PJD5)
  4-(phosphooxy)-L-threonine + NAD(+) = 3-amino-2-oxopropyl phosphate + CO2 + NADH [RHEA:32275]
Step 5 of 5: pyridoxine 5'-phosphate synthase (EC 2.6.99.2). Genes: pdxJ (GM676_09215, A0A6L6PG99)
  3-amino-2-oxopropyl phosphate + 1-deoxy-D-xylulose 5-phosphate = pyridoxine 5'-phosphate + phosphate + 2 H2O + H(+) [RHEA:15265]
